Carbohydrate-active enzymes of one genome, by CAZy family (locus or protein name [GenBank protein]).
Glycoside Hydrolases (GH) in 227 proteins; GlycosylTransferases (GT) in 81 proteins; Polysaccharide Lyases (PL) in 22 proteins; Carbohydrate Esterases (CE) in 27 proteins; Auxiliary Activitys (AA) in 4 proteins; Carbohydrate-Binding Modules (CBM) in 114 proteins

GH1 (4): AB5J49_46690 (fragment) [XDQ40228.1]; AB5J49_17655 [XDQ35017.1]; AB5J49_15815 [XDQ34687.1]; AB5J49_02235 [XDQ32262.1]
GH2 (6): AB5J49_40735 [XDQ39183.1]; AB5J49_45065 [XDQ39946.1]; AB5J49_37680 [XDQ38630.1]; AB5J49_00665 [XDQ31983.1]; AB5J49_42275 [XDQ39449.1]; AB5J49_36530 [XDQ40665.1]
GH3 (6): AB5J49_29030 [XDQ37051.1]; AB5J49_31720 [XDQ37547.1]; AB5J49_14540 [XDQ34463.1]; AB5J49_17355 [XDQ34962.1]; AB5J49_36765 (NagZ) [XDQ38468.1]; AB5J49_36780 [XDQ38470.1]
GH3+CBM6 (2): AB5J49_34045 [XDQ37974.1]; AB5J49_18610 [XDQ35184.1]
GH3+CBM92+CBM6 (1): AB5J49_05645 [XDQ32841.1]
GH4 (2): AB5J49_40770 [XDQ39189.1]; AB5J49_16740 [XDQ34852.1]
GH5 (4): AB5J49_42640 [XDQ39521.1]; AB5J49_45325 [XDQ39995.1]; AB5J49_05940 (fragment) [XDQ32888.1]; AB5J49_36770 [XDQ40666.1]
GH5+CBM2 (2): AB5J49_02670 [XDQ32345.1]; AB5J49_21225 [XDQ35658.1]
GH5+CBM46 (3): AB5J49_05945 (fragment) [XDQ32889.1]; AB5J49_05660 [XDQ32844.1]; AB5J49_05835 [XDQ32872.1]
GH6 (2): AB5J49_17860 [XDQ35053.1]; AB5J49_08410 [XDQ40371.1]
GH10 (1): AB5J49_07330 [XDQ33138.1]
GH10+CBM13 (1): AB5J49_44230 [XDQ39803.1]
GH10+CBM13+GH62 (1): AB5J49_25340 [XDQ36395.1]
GH10+GH62 (1): AB5J49_05880 [XDQ32878.1]
GH11 (1): AB5J49_20480 [XDQ35517.1]
GH12 (4): AB5J49_05885 [XDQ32879.1]; AB5J49_34080 [XDQ37981.1]; AB5J49_43310 [XDQ39639.1]; AB5J49_34100 [XDQ37985.1]
GH13 (9): AB5J49_11615 [XDQ33923.1]; AB5J49_32760 [XDQ37737.1]; AB5J49_01255 (TreS) [XDQ32081.1]; AB5J49_01250 [XDQ32080.1]; AB5J49_24650 [XDQ36273.1]; AB5J49_32755 (TreS) [XDQ37736.1]; AB5J49_37225 (TreY) [XDQ38545.1]; AB5J49_13405 [XDQ34251.1]; AB5J49_13395 [XDQ40417.1]
GH13+CBM20+CBM20 (1): AB5J49_13400 [XDQ34250.1]
GH13+CBM41+CBM41+CBM48+GH13 (1): AB5J49_13385 (PulA) [XDQ34249.1]
GH15 (4): AB5J49_10545 [XDQ40387.1]; AB5J49_10880 [XDQ33783.1]; AB5J49_41155 [XDQ39251.1]; AB5J49_03730 [XDQ32528.1]
GH16 (2): AB5J49_17040 [XDQ34908.1]; AB5J49_17225 [XDQ34939.1]
GH16+CBM13 (1): AB5J49_44800 [XDQ39897.1]
GH16+CBM6 (1): AB5J49_40635 [XDQ39164.1]
GH18 (3): AB5J49_28085 [XDQ36878.1]; AB5J49_07715 [XDQ33204.1]; AB5J49_15560 [XDQ34641.1]
GH19 (1): AB5J49_01695 [XDQ32158.1]
GH20 (4): AB5J49_18425 [XDQ35152.1]; AB5J49_29760 [XDQ40598.1]; AB5J49_42605 [XDQ39514.1]; AB5J49_17565 [XDQ35000.1]
GH23 (1): AB5J49_22310 [XDQ35864.1]
GH25 (3): AB5J49_31990 [XDQ37597.1]; AB5J49_32915 [XDQ37767.1]; AB5J49_10960 [XDQ33799.1]
GH26 (1): AB5J49_28875 [XDQ37025.1]
GH27+CBM13 (1): AB5J49_05585 [XDQ32835.1]
GH27+CBM35 (1): AB5J49_01425 [XDQ32110.1]
GH27+CBM35+CBM13 (1): AB5J49_45350 [XDQ39999.1]
GH28 (1): AB5J49_37505 [XDQ38597.1]
GH29 (2): AB5J49_46660 (fragment) [XDQ40225.1]; AB5J49_42610 [XDQ39515.1]
GH29+CBM13 (1): AB5J49_06120 [XDQ32920.1]
GH29+CBM32+CBM13 (1): AB5J49_38920 [XDQ38854.1]
GH30 (1): AB5J49_17925 [XDQ35065.1]
GH30+CBM13 (2): AB5J49_24865 [XDQ36312.1]; AB5J49_02715 [XDQ32354.1]
GH31 (5): AB5J49_05625 (YicI) [XDQ32839.1]; AB5J49_05570 (fragment) [XDQ32832.1]; AB5J49_18600 (YicI) [XDQ35182.1]; AB5J49_07470 [XDQ33161.1]; AB5J49_34090 [XDQ37983.1]
GH32 (2): AB5J49_01020 [XDQ32043.1]; AB5J49_01000 [XDQ40299.1]
GH33 (3): AB5J49_13550 [XDQ34278.1]; AB5J49_40140 [XDQ39078.1]; AB5J49_15770 [XDQ34678.1]
GH35 (4): AB5J49_12205 [XDQ34032.1]; AB5J49_03805 [XDQ32540.1]; AB5J49_44545 [XDQ39852.1]; AB5J49_44540 [XDQ39851.1]
GH36 (4): AB5J49_23050 (fragment) [XDQ35990.1]; AB5J49_45840 [XDQ40083.1]; AB5J49_05825 [XDQ32870.1]; AB5J49_41435 [XDQ39303.1]
GH38 (3): AB5J49_42650 [XDQ39523.1]; AB5J49_36805 [XDQ38474.1]; AB5J49_40775 [XDQ39190.1]
GH39 (1): AB5J49_10255 [XDQ33673.1]
GH39+CBM35+CBM35+CBM35 (2): AB5J49_45815 [XDQ40078.1]; AB5J49_02830 [XDQ32375.1]
GH39+CBM35+CBM35+CBM35+CBM13 (1): AB5J49_20715 [XDQ35563.1]
GH42 (6): AB5J49_23045 [XDQ35989.1]; AB5J49_36430 [XDQ38406.1]; AB5J49_05895 [XDQ32880.1]; AB5J49_02510 [XDQ32314.1]; AB5J49_34070 [XDQ37979.1]; AB5J49_05665 [XDQ32845.1]
GH43 (3): AB5J49_14770 [XDQ40426.1]; AB5J49_14725 [XDQ34497.1]; AB5J49_37555 [XDQ38607.1]
GH43+CBM13 (5): AB5J49_36190 [XDQ38365.1]; AB5J49_41580 [XDQ39326.1]; AB5J49_37560 [XDQ38608.1]; AB5J49_14720 [XDQ34496.1]; AB5J49_37865 [XDQ38665.1]
GH43+CBM42 (7): AB5J49_36205 [XDQ38368.1]; AB5J49_00585 [XDQ31969.1]; AB5J49_06180 [XDQ32929.1]; AB5J49_42945 [XDQ39580.1]; AB5J49_37860 [XDQ40682.1]; AB5J49_37025 [XDQ38513.1]; AB5J49_36195 [XDQ38366.1]
GH43+CBM6 (1): AB5J49_05860 [XDQ32876.1]
GH43+CBM91 (6): AB5J49_05655 [XDQ32843.1]; AB5J49_02245 [XDQ32264.1]; AB5J49_05830 [XDQ32871.1]; AB5J49_37460 [XDQ38589.1]; AB5J49_05875 [XDQ32877.1]; AB5J49_11270 [XDQ33857.1]
GH43+CBM91+CBM13 (1): AB5J49_06185 [XDQ32930.1]
GH43+GH43 (2): AB5J49_11215 [XDQ33848.1]; AB5J49_06260 [XDQ32942.1]
GH46 (1): AB5J49_45950 [XDQ40102.1]
GH51 (5): AB5J49_20435 [XDQ35511.1]; AB5J49_15295 [XDQ34592.1]; AB5J49_41575 [XDQ39325.1]; AB5J49_09220 [XDQ33483.1]; AB5J49_14765 [XDQ34505.1]
GH59+CBM13 (1): AB5J49_41545 [XDQ39319.1]
GH62 (2): AB5J49_04295 (fragment) [XDQ32627.1]; AB5J49_04300 (fragment) [XDQ32628.1]
GH63 (3): AB5J49_06155 [XDQ32925.1]; AB5J49_20720 [XDQ35564.1]; AB5J49_15490 [XDQ34629.1]
GH64 (1): AB5J49_45775 [XDQ40071.1]
GH65 (1): AB5J49_02060 [XDQ32227.1]
GH67 (1): AB5J49_36435 [XDQ38407.1]
GH74 (2): AB5J49_34065 [XDQ37978.1]; AB5J49_05900 [XDQ32881.1]
GH74+CBM2 (1): AB5J49_40060 [XDQ39062.1]
GH75 (2): AB5J49_40090 [XDQ39068.1]; AB5J49_02290 [XDQ32273.1]
GH77 (1): AB5J49_16670 (MalQ) [XDQ34841.1]
GH84 (1): AB5J49_36820 [XDQ40668.1]
GH85 (1): AB5J49_42645 [XDQ39522.1]
GH92 (1): AB5J49_36440 [XDQ38408.1]
GH93 (1): AB5J49_02195 (fragment) [XDQ32254.1]
GH95 (3): AB5J49_01420 [XDQ32109.1]; AB5J49_34075 [XDQ37980.1]; AB5J49_01870 [XDQ32193.1]
GH95+CBM13 (1): AB5J49_41585 [XDQ39327.1]
GH97 (2): AB5J49_41550 [XDQ39320.1]; AB5J49_00875 [XDQ32020.1]
GH109 (1): AB5J49_46255 [XDQ40155.1]
GH114 (1): AB5J49_13120 [XDQ34199.1]
GH115 (1): AB5J49_43520 [XDQ40736.1]
GH127 (1): AB5J49_37525 [XDQ38601.1]
GH135 (1): AB5J49_13125 [XDQ34200.1]
GH141 (1): AB5J49_24700 [XDQ36281.1]
GH141+CBM13 (1): AB5J49_06230 [XDQ32937.1]
GH142+CBM35+GH142+CBMnc (1): AB5J49_00590 [XDQ40293.1]
GH146 (1): AB5J49_04380 [XDQ32643.1]
GH146+CBMnc (1): AB5J49_05575 [XDQ32833.1]
GH154 (1): AB5J49_37575 [XDQ38611.1]
GH171 (1): AB5J49_10005 [XDQ33625.1]
GH176 (2): AB5J49_35060 [XDQ38158.1]; AB5J49_15495 [XDQ34630.1]
GH178 (1): AB5J49_14095 [XDQ34380.1]
GH184 (1): AB5J49_31140 [XDQ37441.1]
GHnc (9): AB5J49_17110 [XDQ34919.1]; AB5J49_31365 [XDQ37483.1]; AB5J49_12080 [XDQ34010.1]; AB5J49_10715 [XDQ33751.1]; AB5J49_13695 [XDQ34306.1]; AB5J49_29475 [XDQ37134.1]; AB5J49_14180 [XDQ34396.1]; AB5J49_25235 [XDQ36378.1]; AB5J49_10420 [XDQ33704.1]
GHnc+CBM50 (4): AB5J49_19490 [XDQ35338.1]; AB5J49_42515 [XDQ39497.1]; AB5J49_19495 [XDQ35339.1]; AB5J49_10425 [XDQ33705.1]
GT1 (8): AB5J49_35295 [XDQ38204.1]; AB5J49_35170 [XDQ38179.1]; AB5J49_44180 (fragment) [XDQ39794.1]; AB5J49_45345 [XDQ40756.1]; AB5J49_35175 [XDQ38180.1]; AB5J49_44135 [XDQ39785.1]; AB5J49_09525 [XDQ33533.1]; AB5J49_35255 [XDQ38196.1]
GT2 (29): AB5J49_28870 [XDQ40584.1]; AB5J49_29835 [XDQ37199.1]; AB5J49_46880 [XDQ40257.1]; AB5J49_26265 [XDQ36558.1]; AB5J49_18720 [XDQ35203.1]; AB5J49_18835 [XDQ35225.1]; AB5J49_18710 [XDQ35201.1]; AB5J49_17850 [XDQ35051.1]; AB5J49_18745 [XDQ35208.1]; AB5J49_10235 [XDQ33669.1]; AB5J49_35815 [XDQ38299.1]; AB5J49_18715 [XDQ35202.1]; AB5J49_16170 [XDQ34753.1]; AB5J49_36920 [XDQ38493.1]; AB5J49_17530 [XDQ34993.1]; AB5J49_07680 [XDQ33198.1]; AB5J49_20765 [XDQ35572.1]; AB5J49_28890 [XDQ37027.1]; AB5J49_14920 [XDQ34530.1]; AB5J49_45270 [XDQ39985.1]; AB5J49_36975 [XDQ38504.1]; AB5J49_03235 [XDQ32445.1]; AB5J49_29855 [XDQ40599.1]; AB5J49_18840 [XDQ35226.1]; AB5J49_19110 [XDQ35270.1]; AB5J49_23270 [XDQ36028.1]; AB5J49_03590 [XDQ40322.1]; AB5J49_20750 [XDQ35569.1]; AB5J49_39395 [XDQ38944.1]
GT4 (23): AB5J49_40530 [XDQ39144.1]; AB5J49_13135 (PelF) [XDQ34202.1]; AB5J49_40520 [XDQ39142.1]; AB5J49_35890 [XDQ38311.1]; AB5J49_20745 [XDQ40497.1]; AB5J49_28630 [XDQ36978.1]; AB5J49_21930 (MshA) [XDQ35793.1]; AB5J49_14855 [XDQ34520.1]; AB5J49_17070 (fragment) [XDQ34913.1]; AB5J49_12890 [XDQ34161.1]; AB5J49_14105 [XDQ34382.1]; AB5J49_35850 [XDQ38305.1]; AB5J49_36395 [XDQ38399.1]; AB5J49_08785 [XDQ33408.1]; AB5J49_16590 [XDQ40449.1]; AB5J49_42530 (GlgA) [XDQ39500.1]; AB5J49_07620 [XDQ40366.1]; AB5J49_07625 [XDQ33187.1]; AB5J49_31350 [XDQ37480.1]; AB5J49_28640 [XDQ36980.1]; AB5J49_17095 [XDQ34916.1]; AB5J49_40445 [XDQ40710.1]; AB5J49_10570 [XDQ33729.1]
GT4+GT4 (1): AB5J49_40550 [XDQ39148.1]
GT20 (1): AB5J49_21610 [XDQ35733.1]
GT28 (1): AB5J49_12615 (MurG) [XDQ34112.1]
GT35 (1): AB5J49_32770 [XDQ37739.1]
GT39 (1): AB5J49_19860 [XDQ35407.1]
GT51 (5): AB5J49_18555 [XDQ40474.1]; AB5J49_18145 [XDQ35102.1]; AB5J49_23815 [XDQ36125.1]; AB5J49_30635 [XDQ37341.1]; AB5J49_26310 [XDQ36565.1]
GT81 (1): AB5J49_21605 [XDQ35732.1]
GT87 (4): AB5J49_02435 [XDQ32300.1]; AB5J49_21460 (fragment) [XDQ40503.1]; AB5J49_16085 [XDQ34738.1]; AB5J49_14245 [XDQ34409.1]
GT119 (3): AB5J49_12620 (FtsW) [XDQ34113.1]; AB5J49_24095 [XDQ36176.1]; AB5J49_16260 (RodA) [XDQ34769.1]
GTnc (3): AB5J49_10240 [XDQ33670.1]; AB5J49_41350 [XDQ40723.1]; AB5J49_19050 [XDQ35259.1]
PL1 (5): AB5J49_11250 [XDQ33853.1]; AB5J49_24430 [XDQ36236.1]; AB5J49_02720 [XDQ32355.1]; AB5J49_11285 [XDQ33860.1]; AB5J49_04305 [XDQ32629.1]
PL1+CE8 (2): AB5J49_11265 [XDQ33856.1]; AB5J49_22170 [XDQ35838.1]
PL3 (2): AB5J49_11200 [XDQ33845.1]; AB5J49_04310 [XDQ32630.1]
PL4 (2): AB5J49_11205 [XDQ33846.1]; AB5J49_37565 [XDQ38609.1]
PL7 (1): AB5J49_42060 [XDQ39413.1]
PL8 (2): AB5J49_33380 [XDQ37856.1]; AB5J49_45650 [XDQ40050.1]
PL9 (2): AB5J49_11210 [XDQ33847.1]; AB5J49_42890 [XDQ39570.1]
PL11 (2): AB5J49_41450 [XDQ39306.1]; AB5J49_40050 [XDQ39060.1]
PL12 (1): AB5J49_35865 [XDQ38307.1]
PL26 (1): AB5J49_08850 [XDQ33417.1]
PL42 (1): AB5J49_44670 [XDQ39874.1]
CE1 (1): AB5J49_18620 [XDQ35186.1]
CE1+CBM2 (1): AB5J49_04290 [XDQ32626.1]
CE3+CBM2 (1): AB5J49_02665 [XDQ32344.1]
CE4 (4): AB5J49_42760 [XDQ39545.1]; AB5J49_20485 [XDQ35518.1]; AB5J49_25210 [XDQ36373.1]; AB5J49_25185 [XDQ36368.1]
CE7 (3): AB5J49_02365 [XDQ32287.1]; AB5J49_05640 [XDQ32840.1]; AB5J49_36405 [XDQ38401.1]
CE8 (4): AB5J49_11245 [XDQ33852.1]; AB5J49_11240 [XDQ33851.1]; AB5J49_05475 (fragment) [XDQ32821.1]; AB5J49_05480 (fragment) [XDQ40341.1]
CE9 (1): AB5J49_21635 (NagA) [XDQ40504.1]
CE12 (2): AB5J49_11255 [XDQ33854.1]; AB5J49_37570 [XDQ38610.1]
CE14 (3): AB5J49_30300 (McA) [XDQ40609.1]; AB5J49_31080 (MshB) [XDQ37429.1]; AB5J49_44375 [XDQ39825.1]
CEnc (1): AB5J49_41445 [XDQ39305.1]
CEnc+CBM13 (1): AB5J49_05820 [XDQ32869.1]
CEnc+CEnc (1): AB5J49_04655 [XDQ32689.1]
CEnc+GH18+CBM5 (1): AB5J49_46400 [XDQ40180.1]
AA10 (3): AB5J49_37085 [XDQ40673.1]; AB5J49_17825 [XDQ35047.1]; AB5J49_10300 [XDQ33681.1]
AA10+CBM2 (1): AB5J49_36390 [XDQ38398.1]
CBM2 (3): AB5J49_37720 [XDQ38637.1]; AB5J49_05850 (fragment) [XDQ32874.1]; AB5J49_45655 [XDQ40051.1]
CBM2+GH18 (2): AB5J49_17670 [XDQ35019.1]; AB5J49_32355 [XDQ37660.1]
CBM2+GH48 (1): AB5J49_40065 [XDQ39063.1]
CBM2+GH5 (1): AB5J49_40070 [XDQ39064.1]
CBM2+GH6 (1): AB5J49_40075 [XDQ39065.1]
CBM4+GH9 (1): AB5J49_45070 [XDQ39947.1]
CBM6 (1): AB5J49_40240 [XDQ39097.1]
CBM11+GH3 (1): AB5J49_33350 [XDQ37851.1]
CBM12 (1): AB5J49_43435 [XDQ39661.1]
CBM13 (2): AB5J49_26875 (fragment) [XDQ36668.1]; AB5J49_15045 [XDQ40433.1]
CBM13+CE2 (1): AB5J49_06125 [XDQ40352.1]
CBM13+GH39 (1): AB5J49_06150 [XDQ32924.1]
CBM13+GH62 (5): AB5J49_20420 [XDQ35510.1]; AB5J49_44225 [XDQ39802.1]; AB5J49_05580 [XDQ32834.1]; AB5J49_20445 [XDQ35512.1]; AB5J49_25270 [XDQ36385.1]
CBM16+GH18 (3): AB5J49_34010 [XDQ37968.1]; AB5J49_30475 [XDQ37314.1]; AB5J49_40785 [XDQ39191.1]
CBM32 (1): AB5J49_03890 [XDQ32556.1]
CBM35 (1): AB5J49_21645 [XDQ35739.1]
CBM35+PL9 (1): AB5J49_24715 [XDQ36284.1]
CBM42 (3): AB5J49_00885 (fragment) [XDQ32021.1]; AB5J49_11490 [XDQ33899.1]; AB5J49_36200 [XDQ38367.1]
CBM48+GH13 (6): AB5J49_37235 (GlgX) [XDQ38547.1]; AB5J49_32850 (GlgX) [XDQ37755.1]; AB5J49_32745 (GlgB) [XDQ37734.1]; AB5J49_37195 (TreZ) [XDQ38541.1]; AB5J49_01265 (GlgB) [XDQ32083.1]; AB5J49_01235 (GlgX) [XDQ32077.1]
CBM50 (1): AB5J49_41440 [XDQ39304.1]
CBM50+GHnc (1): AB5J49_28240 [XDQ36907.1]
CBM61+GH53 (1): AB5J49_02505 [XDQ32313.1]
CBM63 (1): AB5J49_24765 [XDQ36293.1]
CBM66 (1): AB5J49_07970 [XDQ33253.1]
CBM108+CBM108 (1): AB5J49_37510 [XDQ38598.1]
CBMnc (6): AB5J49_45105 [XDQ39953.1]; AB5J49_44465 (fragment) [XDQ39837.1]; AB5J49_22455 [XDQ35887.1]; AB5J49_45045 [XDQ39942.1]; AB5J49_07035 [XDQ33084.1]; AB5J49_19295 [XDQ35303.1]

The entry described above is Streptomyces sp. R28.